Sucrose metabolism in Gossypium raimondii

Organism: Gossypium raimondii. PlantSEED functional roles with their genes and reactions; genes were assigned by protein similarity to curated Arabidopsis enzymes.

UTP--glucose-1-phosphate uridylyltransferase (EC 2.7.7.9)
  genes: Gorai.007G188400.1, Gorai.004G048300.1
  UTP + H+ + Glucose-1-phosphate <=> PPi + UDP-glucose
Enolase (EC 4.2.1.11)
  genes: Gorai.013G261200.1, Gorai.001G046400.1, Gorai.006G158500.1, Gorai.002G243100.1, Gorai.003G105100.1
  2-Phospho-D-glycerate <=> H2O + Phosphoenolpyruvate
Pyruvate kinase (EC 2.7.1.40)
  genes: Gorai.007G031000.1, Gorai.008G272200.1, Gorai.004G116600.1, Gorai.002G243800.1, Gorai.006G158900.1, Gorai.002G243700.1, Gorai.011G233000.1, Gorai.004G218100.1, Gorai.006G244400.1, Gorai.011G167200.1, Gorai.008G019200.1, Gorai.003G154200.1, Gorai.013G245400.1, Gorai.004G098000.1, Gorai.013G117600.1, Gorai.005G214000.1
  ATP + Pyruvate <=> ADP + Phosphoenolpyruvate + H+
L-lactate dehydrogenase (EC 1.1.1.27)
  genes: Gorai.009G297700.1, Gorai.008G238000.1, Gorai.003G170500.1
  NAD + L-Lactate <=> NADH + Pyruvate + H+
Pyruvate decarboxylase (EC 4.1.1.1)
  genes: Gorai.006G183900.1, Gorai.006G184000.1, Gorai.009G164100.1, Gorai.011G033400.1, Gorai.004G001200.1
  Pyruvate + H+ => CO2 + Acetaldehyde
Alcohol dehydrogenase (EC 1.1.1.1)
  genes: Gorai.008G262100.1, Gorai.003G049600.1, Gorai.009G192400.1, Gorai.008G022800.1, Gorai.005G234800.1, Gorai.007G218300.1, Gorai.008G089600.1, Gorai.007G231900.1, Gorai.007G321900.1, Gorai.008G089500.1, Gorai.003G036500.1, Gorai.007G231800.1, Gorai.003G036700.1, Gorai.008G089400.1, Gorai.006G066300.1, Gorai.005G081900.1, Gorai.005G081700.1, Gorai.007G065100.1, Gorai.007G065000.1, Gorai.002G222900.1, Gorai.005G082300.1, Gorai.006G066400.1, Gorai.005G082400.1
  NAD + Ethanol <=> NADH + H+ + Acetaldehyde
2,3-bisphosphoglycerate-dependent phosphoglycerate mutase (EC 5.4.2.11)
  genes: Gorai.003G043800.1, Gorai.010G043600.1, Gorai.009G239400.1, Gorai.003G043900.1
  2-Phospho-D-glycerate <=> 3-Phosphoglycerate
2,3-bisphosphoglycerate-independent phosphoglycerate mutase (EC 5.4.2.12)
  genes: Gorai.013G174300.1, Gorai.002G053200.1, Gorai.011G138400.1, Gorai.005G012900.1, Gorai.005G125000.1
  2-Phospho-D-glycerate <=> 3-Phosphoglycerate
Phosphoglycerate kinase (EC 2.7.2.3)
  genes: Gorai.002G107300.1, Gorai.002G107200.1
  ATP + 3-Phosphoglycerate <=> ADP + 1,3-Bisphospho-D-glycerate
NAD-dependent glyceraldehyde-3-phosphate dehydrogenase (EC 1.2.1.12)
  genes: Gorai.013G145400.1, Gorai.007G041900.1, Gorai.006G038900.1, Gorai.001G268500.1, Gorai.007G074000.1, Gorai.005G172100.1, Gorai.007G336900.1, Gorai.002G108700.1, Gorai.012G089500.1, Gorai.011G088800.1, Gorai.001G276400.1, Gorai.002G114000.1, Gorai.009G186400.1
  NAD + Phosphate + Glyceraldehyde3-phosphate <=> NADH + H+ + 1,3-Bisphospho-D-glycerate
Hexokinase (EC 2.7.1.1)
  genes: Gorai.013G251900.1, Gorai.006G096800.1, Gorai.013G230400.1, Gorai.011G070700.1, Gorai.009G137700.1, Gorai.010G077400.1
  ATP + beta-D-Glucose <=> ADP + H+ + beta-D-Glucose 6-phosphate
  ATP + MANNOSE <=> ADP + H+ + D-mannose-6-phosphate
  ATP + alpha-D-Galactose <=> ADP + H+ + D-Galactose 1-phosphate
  ATP + alpha-D-Glucose <=> ADP + H+ + alpha-D-Glucose 6-phosphate
  ATP + beta-D-Fructose <=> ADP + H+ + beta-D-Fructose 6-phosphate
Glucose-6-phosphate isomerase (EC 5.3.1.9)
  genes: Gorai.009G230800.1, Gorai.010G035600.1, Gorai.009G203000.1, Gorai.002G128400.1
  beta-D-Glucose 6-phosphate <=> D-fructose-6-phosphate
  alpha-D-Glucose 6-phosphate <=> beta-D-Fructose 6-phosphate
Fructose-bisphosphate aldolase class I (EC 4.1.2.13)
  genes: Gorai.013G032400.1, Gorai.008G064200.1, Gorai.013G032500.1, Gorai.009G342900.1, Gorai.013G150000.1, Gorai.002G242100.1, Gorai.009G407500.1, Gorai.009G407400.1
  beta-D-Fructose 1,6-bisphosphate <=> Glycerone-phosphate + Glyceraldehyde3-phosphate
  Sedoheptulose 1,7-bisphosphate <=> Glycerone-phosphate + D-Erythrose4-phosphate
Triosephosphate isomerase (EC 5.3.1.1)
  genes: Gorai.012G153600.1, Gorai.002G192900.1, Gorai.009G099100.1, Gorai.003G131500.1, Gorai.004G005000.1, Gorai.011G261700.1
  Glyceraldehyde3-phosphate <=> Glycerone-phosphate
Phosphoglucomutase (EC 5.4.2.2)
  genes: Gorai.012G181800.1, Gorai.002G176200.1, Gorai.008G282000.1
  Glucose-1-phosphate <=> alpha-D-Glucose 6-phosphate
Sugar-terminal-phosphatase (EC 3.1.3.9/ EC 3.1.3.58)
  genes: Gorai.008G229400.1, Gorai.004G189000.1, Gorai.010G104100.1
  H2O + alpha-D-Glucose 6-phosphate => Phosphate + alpha-D-Glucose
Sucrose-phosphate synthase (EC 2.4.1.14)
  genes: Gorai.011G155900.1, Gorai.013G235900.1, Gorai.013G247000.1, Gorai.010G116100.1, Gorai.004G292800.1, Gorai.009G262100.1
  UDP-glucose + beta-D-Fructose 6-phosphate <=> UDP + H+ + 6-Phosphosucrose
Sucrose-phosphate phosphatase (EC 3.1.3.24)
  genes: Gorai.009G395300.1, Gorai.009G301900.1
  H2O + 6-Phosphosucrose => Phosphate + Sucrose
Sucrose alpha-glucosidase, alkaline/neutral invertase (EC 3.2.1.26)
  genes: Gorai.011G203600.1, Gorai.004G235500.1, Gorai.013G208200.1, Gorai.013G130600.1, Gorai.007G308100.1, Gorai.002G145500.1, Gorai.006G110700.1, Gorai.012G023500.1, Gorai.009G289200.1, Gorai.006G130500.1, Gorai.013G139600.1, Gorai.002G123500.1, Gorai.005G252100.1, Gorai.007G110200.1, Gorai.004G151200.1
  H2O + Sucrose => alpha-D-Glucose + beta-D-Fructose
Fructokinase (EC 2.7.1.4)
  genes: Gorai.007G254000.1, Gorai.006G196700.1, Gorai.008G281900.1, Gorai.004G110300.1, Gorai.001G087000.1, Gorai.011G141600.1, Gorai.006G229100.1, Gorai.001G234200.1
  ATP + beta-D-Fructose <=> ADP + H+ + beta-D-Fructose 6-phosphate
6-phosphofructokinase (EC 2.7.1.11)
  genes: Gorai.003G042800.1, Gorai.009G185000.1, Gorai.001G025000.1, Gorai.001G051000.1, Gorai.009G029100.1, Gorai.003G061100.1, Gorai.010G079100.1, Gorai.010G103900.1, Gorai.010G103800.1, Gorai.013G229200.1
  ATP + beta-D-Fructose 6-phosphate <=> ADP + H+ + beta-D-Fructose 1,6-bisphosphate
Fructose-1,6-bisphosphatase, type I (EC 3.1.3.11)
  genes: Gorai.005G080300.1, Gorai.012G159400.1, Gorai.002G055400.1, Gorai.012G110100.1, Gorai.007G377800.1, Gorai.008G017700.1
  H2O + beta-D-Fructose 1,6-bisphosphate <=> Phosphate + beta-D-Fructose 6-phosphate
Sucrose synthase (EC 2.4.1.13)
  genes: Gorai.013G222400.1, Gorai.010G092300.1, Gorai.009G038000.1, Gorai.010G091800.1, Gorai.001G017700.1, Gorai.007G047100.1, Gorai.001G083400.1, Gorai.004G142700.1
  UDP-glucose + beta-D-Fructose <=> UDP + H+ + Sucrose

Class: Carbohydrates

MetaCyc pathways covered: sucrose degradation II (sucrose synthase); pyruvate fermentation to lactate; glycolysis II (from fructose 6-phosphate); pyruvate fermentation to ethanol II; sucrose degradation III (sucrose invertase); sucrose biosynthesis I (from photosynthesis)